A KEGG organism pathway
Organism: Aminipila butyrica (Prokaryotes > Bacteria > Clostridia > Aminipila)
The steps and any description are KEGG's general ones. This genome's genes are matched to them by orthology.

Genes:
  Ami103574_00210: 16S ribosomal RNA [K01977]
  Ami103574_00245: 16S ribosomal RNA [K01977]
  Ami103574_05725: 16S ribosomal RNA [K01977]
  Ami103574_06880: 16S ribosomal RNA [K01977]
  Ami103574_09865: 16S ribosomal RNA [K01977]
  Ami103574_12850: 16S ribosomal RNA [K01977]
  Ami103574_00200: 23S ribosomal RNA [K01980]
  Ami103574_00235: 23S ribosomal RNA [K01980]
  Ami103574_05740: 23S ribosomal RNA [K01980]
  Ami103574_06895: 23S ribosomal RNA [K01980]
  Ami103574_09855: 23S ribosomal RNA [K01980]
  Ami103574_12840: 23S ribosomal RNA [K01980]
  rrf (Ami103574_00195): 5S ribosomal RNA [K01985]
  rrf (Ami103574_00230): 5S ribosomal RNA [K01985]
  rrf (Ami103574_05745): 5S ribosomal RNA [K01985]
  rrf (Ami103574_06900): 5S ribosomal RNA [K01985]
  rrf (Ami103574_09850): 5S ribosomal RNA [K01985]
  rrf (Ami103574_12835): 5S ribosomal RNA [K01985]
  Ami103574_08080: bifunctional 4-hydroxy-3-methylbut-2-enyl diphosphate reductase/30S ribosomal protein S1 [K02945]
  rpsB (Ami103574_06665): 30S ribosomal protein S2 [K02967]
  rpsC (Ami103574_03465): 30S ribosomal protein S3 [K02982]
  rpsD (Ami103574_03570): 30S ribosomal protein S4 [K02986]
  rpsE (Ami103574_03520): 30S ribosomal protein S5 [K02988]
  Ami103574_01100: 30S ribosomal protein S6 [K02990]
  rpsG (Ami103574_13445): 30S ribosomal protein S7 [K02992]
  rpsH (Ami103574_03505): 30S ribosomal protein S8 [K02994]
  rpsI (Ami103574_14100): 30S ribosomal protein S9 [K02996]
  rpsJ (Ami103574_03430): 30S ribosomal protein S10 [K02946]
  rpsK (Ami103574_03565): 30S ribosomal protein S11 [K02948]
  rpsL (Ami103574_13450): 30S ribosomal protein S12 [K02950]
  rpsM (Ami103574_03560): 30S ribosomal protein S13 [K02952]
  Ami103574_03500: type Z 30S ribosomal protein S14 [K02954]
  rpsO (Ami103574_06785): 30S ribosomal protein S15 [K02956]
  rpsP (Ami103574_06575): 30S ribosomal protein S16 [K02959]
  rpsQ (Ami103574_03480): 30S ribosomal protein S17 [K02961]
  rpsR (Ami103574_01110): 30S ribosomal protein S18 [K02963]
  rpsS (Ami103574_03455): 30S ribosomal protein S19 [K02965]
  rpsT (Ami103574_09685): 30S ribosomal protein S20 [K02968]
  Ami103574_07875: 30S ribosomal protein S21 [K02970]
  rplA (Ami103574_13475): 50S ribosomal protein L1 [K02863]
  rplB (Ami103574_03450): 50S ribosomal protein L2 [K02886]
  rplC (Ami103574_03435): 50S ribosomal protein L3 [K02906]
  rplD (Ami103574_03440): 50S ribosomal protein L4 [K02926]
  rplE (Ami103574_03495): 50S ribosomal protein L5 [K02931]
  rplF (Ami103574_03510): 50S ribosomal protein L6 [K02933]
  Ami103574_01155: 50S ribosomal protein L9 [K02939]
  Ami103574_13470: 50S ribosomal protein L10 [K02864]
  rplK (Ami103574_13480): 50S ribosomal protein L11 [K02867]
  rplL (Ami103574_13465): 50S ribosomal protein L7/L12 [K02935]
  rplM (Ami103574_14105): 50S ribosomal protein L13 [K02871]
  rplN (Ami103574_03485): 50S ribosomal protein L14 [K02874]
  rplO (Ami103574_03530): 50S ribosomal protein L15 [K02876]
  rplP (Ami103574_03470): 50S ribosomal protein L16 [K02878]
  rplQ (Ami103574_03580): 50S ribosomal protein L17 [K02879]
  rplR (Ami103574_03515): 50S ribosomal protein L18 [K02881]
  rplS (Ami103574_05845): 50S ribosomal protein L19 [K02884]
  rplT (Ami103574_11435): 50S ribosomal protein L20 [K02887]
  rplU (Ami103574_08620): 50S ribosomal protein L21 [K02888]
  rplV (Ami103574_03460): 50S ribosomal protein L22 [K02890]
  rplW (Ami103574_03445): 50S ribosomal protein L23 [K02892]
  rplX (Ami103574_03490): 50S ribosomal protein L24 [K02895]
  Ami103574_06960: 50S ribosomal protein L25/general stress protein Ctc [K02897]
  rpmA (Ami103574_08625): 50S ribosomal protein L27 [K02899]
  rpmB (Ami103574_08510): 50S ribosomal protein L28 [K02902]
  rpmC (Ami103574_03475): 50S ribosomal protein L29 [K02904]
  rpmD (Ami103574_03525): 50S ribosomal protein L30 [K02907]
  rpmE (Ami103574_02180): 50S ribosomal protein L31 [K02909]
  rpmF (Ami103574_08565): 50S ribosomal protein L32 [K02911]
  rpmG (Ami103574_13495): 50S ribosomal protein L33 [K02913]
  rpmH (Ami103574_00780): 50S ribosomal protein L34 [K02914]
  rpmI (Ami103574_11440): 50S ribosomal protein L35 [K02916]
  rpmJ (Ami103574_03555): 50S ribosomal protein L36 [K02919]

The pathway described above: Ribosome - Aminipila butyrica
KEGG pathway abut03010
Class: Genetic Information Processing > Translation
